Organism: Parasedimentitalea huanghaiensis. Proteins placed by automatic annotation (unreviewed entries).

Sub-pathway: L-valine from pyruvate
Step 1 of 4: acetolactate synthase (EC 2.2.1.6). Genes: ilvN (GO984_20935, A0A6L6WLE3), GO984_20930 (A0A6L6WLS3)
  2 pyruvate + H(+) = (2S)-2-acetolactate + CO2 [RHEA:25249]
Step 2 of 4: ketol-acid reductoisomerase (NADP(+)) (EC 1.1.1.86); ketol-acid reductoisomerase [NAD(P)(+)] (EC 1.1.1.383). Genes: ilvC (GO984_12890, A0A6L6WL33)
  (2R)-2,3-dihydroxy-3-methylbutanoate + NADP(+) = (2S)-2-acetolactate + NADPH + H(+) [RHEA:22068]
  (2R,3R)-2,3-dihydroxy-3-methylpentanoate + NADP(+) = (S)-2-ethyl-2-hydroxy-3-oxobutanoate + NADPH + H(+) [RHEA:13493]
Step 3 of 4: dihydroxy-acid dehydratase (EC 4.2.1.9). Genes: ilvD (GO984_06010, A0A6L6WI27)
  (2R,3R)-2,3-dihydroxy-3-methylpentanoate = (S)-3-methyl-2-oxopentanoate + H2O [RHEA:27694]
  (2R)-2,3-dihydroxy-3-methylbutanoate = 3-methyl-2-oxobutanoate + H2O [RHEA:24809]
Step 4 of 4: branched-chain-amino-acid transaminase (EC 2.6.1.42). Genes: ilvE (GO984_11875, A0A6L6WGW4)
  L-leucine + 2-oxoglutarate = 4-methyl-2-oxopentanoate + L-glutamate [RHEA:18321]
  L-isoleucine + 2-oxoglutarate = (S)-3-methyl-2-oxopentanoate + L-glutamate [RHEA:24801]
  L-valine + 2-oxoglutarate = 3-methyl-2-oxobutanoate + L-glutamate [RHEA:24813]

Pathway: L-valine biosynthesis (amino-acid biosynthesis) in Parasedimentitalea huanghaiensis.
